MapMan bin: Protein translocation > nucleus > nucleocytoplasmic transport > nuclear pore complex (NPC) > outer ring
Species: Trifolium pratense
Database: MapMan bin assignment (PLAZA 5.0)
Identifier: 23.5.1.1.1
Parent bin: Protein translocation > nucleus > nucleocytoplasmic transport > nuclear pore complex (NPC)
Child terms with annotated genes: Protein translocation > nucleus > nucleocytoplasmic transport > nuclear pore complex (NPC) > outer ring > scaffold nucleoporin (NUP160) (1); Protein translocation > nucleus > nucleocytoplasmic transport > nuclear pore complex (NPC) > outer ring > scaffold nucleoporin (ELYS) (1); Protein translocation > nucleus > nucleocytoplasmic transport > nuclear pore complex (NPC) > outer ring > scaffold nucleoporin (NUP107) (1); Protein translocation > nucleus > nucleocytoplasmic transport > nuclear pore complex (NPC) > outer ring > scaffold nucleoporin (NUP133) (1); Protein translocation > nucleus > nucleocytoplasmic transport > nuclear pore complex (NPC) > outer ring > scaffold nucleoporin (NUP96/MOS3) (1); Protein translocation > nucleus > nucleocytoplasmic transport > nuclear pore complex (NPC) > outer ring > scaffold nucleoporin (NUP75/85) (1); Protein translocation > nucleus > nucleocytoplasmic transport > nuclear pore complex (NPC) > outer ring > scaffold nucleoporin (NUP43) (1); Protein translocation > nucleus > nucleocytoplasmic transport > nuclear pore complex (NPC) > outer ring > scaffold nucleoporin (SEH1) (1); Protein translocation > nucleus > nucleocytoplasmic transport > nuclear pore complex (NPC) > outer ring > scaffold nucleoporin (ALADIN) (1); Protein translocation > nucleus > nucleocytoplasmic transport > nuclear pore complex (NPC) > outer ring > scaffold nucleoporin (RAE1) (3)

Protein translocation > nucleus > nucleocytoplasmic transport > nuclear pore complex (NPC) > outer ring > scaffold nucleoporin (NUP160) (1):
TPR.G11274

Protein translocation > nucleus > nucleocytoplasmic transport > nuclear pore complex (NPC) > outer ring > scaffold nucleoporin (ELYS) (1):
- TPR.G18132

Protein translocation > nucleus > nucleocytoplasmic transport > nuclear pore complex (NPC) > outer ring > scaffold nucleoporin (NUP107) (1):
- TPR.G29992

Protein translocation > nucleus > nucleocytoplasmic transport > nuclear pore complex (NPC) > outer ring > scaffold nucleoporin (NUP133) (1):
- TPR.G1235

Protein translocation > nucleus > nucleocytoplasmic transport > nuclear pore complex (NPC) > outer ring > scaffold nucleoporin (NUP96/MOS3) (1):
TPR.G15053

Protein translocation > nucleus > nucleocytoplasmic transport > nuclear pore complex (NPC) > outer ring > scaffold nucleoporin (NUP75/85) (1):
TPR.G24498

Protein translocation > nucleus > nucleocytoplasmic transport > nuclear pore complex (NPC) > outer ring > scaffold nucleoporin (NUP43) (1):
TPR.G22112

Protein translocation > nucleus > nucleocytoplasmic transport > nuclear pore complex (NPC) > outer ring > scaffold nucleoporin (SEH1) (1):
- TPR.G31703

Protein translocation > nucleus > nucleocytoplasmic transport > nuclear pore complex (NPC) > outer ring > scaffold nucleoporin (ALADIN) (1):
- TPR.G27968

Protein translocation > nucleus > nucleocytoplasmic transport > nuclear pore complex (NPC) > outer ring > scaffold nucleoporin (RAE1) (3):
TPR.G2525, TPR.G2563, TPR.G13617
